Inorganic Ion Transport and Metabolism in Catalinimonas alkaloidigena DSM 25186
Subsystem of EMBL GEMs Catalinimonas alkaloidigena DSM 25186, a genome-scale metabolic model of Catalinimonas alkaloidigena DSM 25186. It holds 29 reactions and 15 genes.
The model file names no subsystems; reactions are grouped by the subsystem or pathway that their identifiers have in BiGG, VMH, KEGG or MetaCyc, so a group may be only a fragment of its pathway.

reaction | equation | compartment | EC | gene rule | PMID
CAt6pp: Calcium / sodium antiporter (1:1) | Calcium [cytosol] + Sodium [periplasm] <-> Sodium [cytosol] + Calcium [periplasm] | several | - | WP_089678692.1 or WP_089683048.1 | -
CLt3_2pp: Chloride transport out via proton antiport (2:1) (periplasm) | H+ [cytosol] + 2 Chloride [periplasm] -> 2 Chloride [cytosol] + H+ [periplasm] | several | - | - | -
CU1Opp: Cuprous Oxidase (Cu+1) | 4 Cu+ + 4 H+ + O2 -> 4 Cu2+ + 2 H2O | periplasm | 1.16.3 | WP_089687702.1 | -
CU2tpp: Copper transport in via permease (no H+) | Cu2+ [periplasm] -> Cu2+ [cytosol] | several | - | WP_089679417.1 | -
FE2abcpp: Iron (II) transport via ABC system (periplasm) | ATP [cytosol] + H2O [cytosol] + Fe2+ [periplasm] -> ADP [cytosol] + Fe2+ [cytosol] + H+ [cytosol] + Phosphate [cytosol] | several | - | WP_089681359.1 or WP_089684588.1 or WP_089685139.1 | -
FE2t2pp: Iron (II) transport in via proton symport (periplasm) | Fe2+ [periplasm] + H+ [periplasm] -> Fe2+ [cytosol] + H+ [cytosol] | several | - | WP_089686578.1 | -
FE2tpp: Iron (+2) transport in via permease (no H+) | Fe2+ [periplasm] -> Fe2+ [cytosol] | several | - | WP_089679417.1 | -
FEROpp: Ferroxidase | 4 Fe2+ + 4 H+ + O2 -> 4 Fe3+ + 2 H2O | periplasm | 1.16.3.1 | WP_089687702.1 | -
Kt2pp: Potassium transport in via proton symport (periplasm) | H+ [periplasm] + Potassium [periplasm] -> H+ [cytosol] + Potassium [cytosol] | several | - | WP_089681775.1 | -
MG2uabcpp: Magnesium (Mg+2) ABC transporter (ubtake, periplasm) | ATP [cytosol] + H2O [cytosol] + Magnesium [periplasm] -> ADP [cytosol] + H+ [cytosol] + Magnesium [cytosol] + Phosphate [cytosol] | several | 3.6.3.2 | WP_089681094.1 | -
NAt3pp: Sodium transport out via proton antiport (cytoplasm to periplasm) | Sodium [cytosol] + H+ [periplasm] -> H+ [cytosol] + Sodium [periplasm] | several | - | WP_089679747.1 or WP_089685613.1 | -
NH4tpp: Ammonia reversible transport (periplasm) | Ammonium [periplasm] <-> Ammonium [cytosol] | several | - | none (spontaneous) | -
NI2t3pp: Nickle (Ni+2) transport out via proton antiport (periplasm) | Nickel [cytosol] + H+ [periplasm] -> H+ [cytosol] + Nickel [periplasm] | several | - | WP_089688779.1 or WP_089688784.1 | -
O2tpp: O2 transport via diffusion (periplasm) | O2 [periplasm] <-> O2 [cytosol] | several | - | none (spontaneous) | -
PIt2rpp: Phosphate reversible transport via symport (periplasm) | H+ [periplasm] + Phosphate [periplasm] <-> H+ [cytosol] + Phosphate [cytosol] | several | - | - | -
SALCHS4FEabcpp: Salmochelin S4 Fe III transport via ABC system periplasm | ATP [cytosol] + H2O [cytosol] + Salmochelin-S4-Fe-III [periplasm] -> ADP [cytosol] + H+ [cytosol] + Phosphate [cytosol] + Salmochelin-S4-Fe-III [cytosol] | several | - | - | -
SALCHS4FER2: Salmochelin S4 Fe III reduction Fe III unloading | Reduced FMN + 2 Salmochelin-S4-Fe-III -> 2 Fe2+ + FMN + 2 H+ + 2 Salmochelin-S4 | cytosol | - | - | -
SALCHS4tex: Salmochelin S4 transport secretion periplasm | H+ [periplasm] + Salmochelin-S4 [periplasm] -> H+ [cytosol] + Salmochelin-S4 [extracellular space] | several | - | - | -
SO4t2pp: Sulfate transport in via proton symport (periplasm to cytoplasm) | H+ [periplasm] + Sulfate [periplasm] -> H+ [cytosol] + Sulfate [cytosol] | several | - | - | -
TSULabcpp: Thiosulfate transport via ABC system (periplasm) | ATP [cytosol] + H2O [cytosol] + Thiosulfate [periplasm] -> ADP [cytosol] + H+ [cytosol] + Phosphate [cytosol] + Thiosulfate [cytosol] | several | 3.6.3.25 | - | -
CD2t3pp: Cadmium (Cd+2) transport out via proton antiport (periplasm) | Cadmium [cytosol] + H+ [periplasm] -> H+ [cytosol] + Cadmium [periplasm] | several | - | WP_089688779.1 or WP_089688784.1 | -
CD2tpp: Cadmium (+2) transport in via permease (no H+) | Cadmium [periplasm] -> Cadmium [cytosol] | several | - | WP_089679417.1 | -
COBALT2abcpp: Cobalt (Co+2) ABC transporter (periplasm) | ATP [cytosol] + Co2+ [cytosol] + H2O [cytosol] -> ADP [cytosol] + H+ [cytosol] + Phosphate [cytosol] + Co2+ [periplasm] | several | - | WP_089688781.1 | -
COBALT2tpp: Cobalt transport in via permease (no H+) | Co2+ [periplasm] -> Co2+ [cytosol] | several | - | WP_089679417.1 | -
COBALT2t3pp: Cobalt (Co+2) transport out via proton antiport (periplasm) | Co2+ [cytosol] + H+ [periplasm] -> H+ [cytosol] + Co2+ [periplasm] | several | - | WP_089688779.1 or WP_089688784.1 | -
MN2t3pp: Manganese (Mn+2) transport out via proton antiport (periplasm) | Mn2+ [cytosol] + H+ [periplasm] -> H+ [cytosol] + Mn2+ [periplasm] | several | - | WP_089688779.1 or WP_089688784.1 | -
MN2tpp: Manganese transport in via permease (no H+) | Mn2+ [periplasm] -> Mn2+ [cytosol] | several | - | WP_089679417.1 | -
ZN2t3pp: Zinc (Zn+2) transport out via proton antiport (periplasm) | Zinc [cytosol] + H+ [periplasm] -> H+ [cytosol] + Zinc [periplasm] | several | - | WP_089688779.1 or WP_089688784.1 | -
ZN2tpp: Zinc transport in via permease (no H+) | Zinc [periplasm] -> Zinc [cytosol] | several | - | WP_089679417.1 | -